EMBL GEMs Listeria weihenstephanensis FSL R9 0317: Glutamate metabolism
Organism: Listeria weihenstephanensis FSL R9 0317
4 reactions and 5 genes.
The model file names no subsystems; reactions are grouped by the subsystem or pathway that their identifiers have in BiGG, VMH, KEGG or MetaCyc, so a group may be only a fragment of its pathway.

reaction | equation | compartment | EC | gene rule | PMID
Glutamine synthetase | ATP + L-Glutamate + Ammonium => ADP + L-Glutamine + H+ + Phosphate | cytosol | 6.3.1.2 | WP_036062223.1 | -
Glutamate synthase (NADPH) | 2-Oxoglutarate + L-Glutamine + H+ + NADPH => 2 L-Glutamate + NADP+ | cytosol | 1.4.1.13 | WP_036062794.1 and WP_036062797.1 | -
Glutamate Decarboxylase | L-Glutamate + H+ => 4-Aminobutanoate + CO2 | cytosol | 4.1.1.15 | WP_036059044.1 | -
Glutamate dehydrogenase (NADP) | L-Glutamate + H2O + NADP+ <=> 2-Oxoglutarate + H+ + NADPH + Ammonium | cytosol | 1.4.1.4 | WP_036059931.1 | -

Genes: WP_036062223.1, WP_036059044.1, WP_036059931.1, WP_036062794.1, WP_036062797.1